Pnalgiovense (Penicillium-GEMs): nivalenol biosynthesis
Organism: Penicillium nalgiovense
3 reactions and 4 genes.
The model file names no subsystems; reactions are grouped by the subsystem or pathway that their identifiers have in BiGG, VMH, KEGG or MetaCyc, so a group may be only a fragment of its pathway.

reaction | equation | compartment | EC | gene rule | PMID
no name ENZRXN-24258 | 3,4,15-triacetoxyscirpenol + 2 H+ + 2 NADPH + 2 oxygen -> 2 H2O + 2 NADP+ + 7,8-dihydroxy-3,4,15-triacetoxyscirpenol | CCO-CYTOSOL | - | PENSP3T00000005545 | -
3,15-acetyldeoxynivalenol 4-hydroxylase | H+ + oxygen + NADPH + 3,15-acetyldeoxynivalenol -> H2O + NADP+ + 3,15-diacetylnivalenol | CCO-CYTOSOL | - | PENSP3T00000012158 | -
3,15-diacetylnivalenol acetyltransferase | 3,15-diacetylnivalenol + acetyl-CoA -> CoA + 3,4,15-triacetylnivalenol | CCO-CYTOSOL | - | PENSP3T00000000397 or PENSP3T00000007444 | -